Exchange and demand reactions in Entomoplasma lucivorax ATCC 49196
Subsystem of EMBL GEMs Entomoplasma lucivorax ATCC 49196, a genome-scale metabolic model of Entomoplasma lucivorax ATCC 49196. It holds 91 reactions.

Boundary reactions, extracellular space, both ways: D-Glucose; H2O; H+; 2 Hydroxymethyl phenol; 2-Oxobutanoate; L-Leucine; 4-Aminobenzoate; L-Alanine; Chloride; Acetaldehyde; N-Acetyl-D-glucosamine; Acetate; Phosphate; Riboflavin; Adenosine; Ammonium; Agmatine; Aminoimidazole-riboside; L-Asparagine; L-Glutamine; L-Threonine; L-Arginine; Cys-Gly; Fe3+; Arbutin; L-Lysine; Ornithine; L-Phenylalanine; Potassium; Cellobiose; Methanol; Alpha Methyl D glucoside; Beta Methylglucoside; Butyrate (n-C4:0); Benzoate; Calcium; Magnesium; Mn2+; Co2+; Zinc; Succinate; CMP; CO2; Coenzyme A; Cu2+; O2; L-Cystathionine; Deoxycytidine; Fe2+; Folate; D-Fructose; Fumarate; D-Galactose; D-Glucosamine; D-Glyceraldehyde; Glycolate; Glycerol; Guanine; Hydrogen sulfide; L-Histidine; Hydroquinone; Hypoxanthine; L-Isoleucine; Indole; Lactose; L-Lactate; D-Mannose 1-phosphate; D-Mannose; L-Methionine; D-Mannitol; Undecaprenyl-diphospho-N-acetylmuramoyl-(N-acetylglucosamine)-L-ala-D-glu-meso-2,6-diaminopimeloyl-D-ala-D-ala; NMN; Nitrite; N Ribosylnicotinamide C11H15N2O5; Uridine; (R)-Pantothenate; Putrescine; Pyridoxine; Sulfate; L-Valine; Urea; Salicin; Sulfur; Sucrose; Thiamin; Thymidine; Trehalose; Phosphotyrosine; Uracil; Xanthine; Xanthosine.